L-serine biosynthesis in Camelus ferus

Class: Amino-acid biosynthesis. Proteins placed by automatic annotation (unreviewed entries).

Sub-pathway: L-serine from 3-phospho-D-glycerate
Step 1 of 3: phosphoglycerate dehydrogenase (EC 1.1.1.95). Genes: PHGDH (A0A8B6YEY5)
  (2R)-3-phosphoglycerate + NAD(+) = 3-phosphooxypyruvate + NADH + H(+) [RHEA:12641]
Step 2 of 3: phosphoserine transaminase (EC 2.6.1.52). Genes: PSAT1 (A0A8B6YJ89)
  O-phospho-L-serine + 2-oxoglutarate = 3-phosphooxypyruvate + L-glutamate [RHEA:14329]
Step 3 of 3: phosphoserine phosphatase (EC 3.1.3.3). Genes: PSPH (A0A8B8RE56)
  O-phospho-L-serine + H2O = L-serine + phosphate [RHEA:21208]
  O-phospho-D-serine + H2O = D-serine + phosphate [RHEA:24873]
